Organism: Mus musculus (translated from human by orthology)
Evidence: text mining, prediction, high-throughput screens or automatic expansion of pathway diagrams; not curated as such by hand

Text-mined or predicted regulation:
Transcription factors without a cited paper, each regulates transcription of [this gene product]: Cebpa [ARACNe-GTEx, PAZAR, DoRothEA confidence D]; Ctcf, E2f1, E2f4, Egr1, Ets1, Foxa1, Gata3, Hnf4a, Tfap2c [PAZAR, DoRothEA confidence D]

Target: Il17re
Identifier: Q8BH06
Protein name: Interleukin-17 receptor E